MapMan bin: Cell cycle organisation > cell cycle control > regulation > MuvB/DREAM regulatory complexes > E2F-DP dimer
Species: Carica papaya
Database: MapMan bin assignment (PLAZA 5.0)
Identifier: 13.1.2.1.4
Parent bin: Cell cycle organisation > cell cycle control > regulation > MuvB/DREAM regulatory complexes
Child terms with annotated genes: Cell cycle organisation > cell cycle control > regulation > MuvB/DREAM regulatory complexes > E2F-DP dimer > component E2F (3); Cell cycle organisation > cell cycle control > regulation > MuvB/DREAM regulatory complexes > E2F-DP dimer > component DPa/b (2)

Cell cycle organisation > cell cycle control > regulation > MuvB/DREAM regulatory complexes > E2F-DP dimer > component E2F (3):
- Cpa.g.c39412
- Cpa.g.sc104.59
- Cpa.g.sc195.40

Cell cycle organisation > cell cycle control > regulation > MuvB/DREAM regulatory complexes > E2F-DP dimer > component DPa/b (2):
Cpa.g.sc738.1, Cpa.g.c32800
